L-alanine degradation via dehydrogenase pathway in Actinomyces weissii

Class: Amino-acid degradation. Proteins placed by automatic annotation (unreviewed entries).

Sub-pathway: NH(3) and pyruvate from L-alanine
Step 1 of 1: alanine dehydrogenase (EC 1.4.1.1). Genes: ald (JG540_08300, A0A7T7S236)
  L-alanine + NAD(+) + H2O = pyruvate + NH4(+) + NADH + H(+) [RHEA:18405]
